KBase model GCF_000970265.1: Lysine biosynthesis
Organism: Methanosarcina lacustris Z-7289
5 reactions and 1 gene.
The model file names no subsystems; reactions are grouped by the subsystem or pathway that their identifiers have in BiGG, VMH, KEGG or MetaCyc, so a group may be only a fragment of its pathway.

1. rxn03012 (rxn03012_c0), EC 3.5.99.-
   L-2-Amino-6-oxopimelate => H2O + H+ + tetrahydrodipicolinate  (cytosol)
   KEGG R04336

2. meso-2,6-diaminoheptanedioate carboxy-lyase (L-lysine-forming) (rxn00313_c0), EC 4.1.1.20
   H+ + meso-2,6-Diaminopimelate => CO2 + L-Lysine  (cytosol)
   Genes: MSLAZ_RS02085
   KEGG R00451

3. 2,3,4,5-Tetrahydrodipicolinate:NADP+ oxidoreductase (rxn02929_c0), EC 1.3.1.26
   NADPH + H+ + Dihydrodipicolinate => NADP + tetrahydrodipicolinate  (cytosol)
   KEGG R04199

4. UDP-N-acetylmuramoyl-L-alanyl-D-glutamate:(L)-meso-2,6-diaminoheptanedioate gamma-ligase (ADP-forming) (rxn02011_c0), EC 6.3.2.13
   ATP + meso-2,6-Diaminopimelate + UDP-N-acetylmuramoyl-L-alanyl-D-glutamate => ADP + Phosphate + H+ + UDP-N-acetylmuramoyl-L-alanyl-D-gamma-glutamyl-meso-2-6-diaminopimelate  (cytosol)
   KEGG R02788

5. UDP-N-acetylmuramoyl-L-alanyl-D-glutamyl-meso-2,6-diaminoheptanedioate:D-alanyl-D-alanine ligase(ADP-forming) (rxn03164_c0), EC 6.3.2.10, 6.3.2.15
   ATP + Ala-Ala + UDP-N-acetylmuramoyl-L-alanyl-D-gamma-glutamyl-meso-2-6-diaminopimelate => ADP + Phosphate + H+ + UDP-N-acetylmuramoyl-L-alanyl-D-glutamyl-6-carboxy-L-lysyl-D-alanyl- D-alanine  (cytosol)
   KEGG R04617